Nitrogen metabolism in Paramecium tetraurelia strain d4-2
Subsystem of Path2Models BMID000000140938, a genome-scale metabolic model of Paramecium tetraurelia strain d4-2. It holds 6 reactions and 12 genes.
The model assigns no subsystems; reactions are grouped by the KEGG pathway of their KEGG reaction, so a group may be only a fragment of its pathway. Arrows are two-way because the pipeline did not curate directions.

- H(+) + L-glutamine zwitterion + ADP + phosphate ⇌ NH4(+) + ATP + L-glutamate in the intracellular. L-Glutamate:ammonia ligase (ADP-forming) (EC 6.3.1.2), encoded by GSPATT00007607001 or GSPATT00015124001 or GSPATT00023194001 or GSPATT00023993001 or GSPATT00025766001 or GSPATT00036927001 or GSPATT00037957001. KEGG R00253.
- H2O + NAD(+) + L-glutamate ⇌ H(+) + NADH(2-) + NH4(+) + 2-oxoglutarate in the intracellular. L-glutamate:NAD+ oxidoreductase (deaminating) (EC 1.4.1.2, 1.4.1.3, 1.4.1.4), encoded by GSPATT00012182001 or GSPATT00031334001 or GSPATT00023219001. KEGG R00243.
- H2O + NADP(+) + L-glutamate ⇌ H(+) + NH4(+) + 2-oxoglutarate + NADPH in the intracellular. L-Glutamate:NADP+ oxidoreductase (deaminating) (EC 1.4.1.13, 1.4.1.2, 1.4.1.3, 1.4.1.4), encoded by GSPATT00012182001 or GSPATT00031334001 or GSPATT00023219001. KEGG R00248.
- H(+) + NADH(2-) + 2-oxoglutarate + L-glutamine zwitterion ⇌ NAD(+) + 2 L-glutamate in the intracellular. L-glutamate:NAD+ oxidoreductase (transaminating) (EC 1.4.1.14), encoded by GSPATT00012182001 or GSPATT00023219001 or GSPATT00031334001. KEGG R00093.
- H(+) + 2-oxoglutarate + L-glutamine zwitterion + NADPH ⇌ NADP(+) + 2 L-glutamate in the intracellular. L-Glutamate:NADP+ oxidoreductase (transaminating) (EC 1.4.1.13), encoded by GSPATT00012182001 or GSPATT00023219001 or GSPATT00031334001. KEGG R00114.
- H(+) + bicarbonate ⇌ CO(2) + H2O in the intracellular. carbonate hydro-lyase (carbon-dioxide-forming) (EC 1.6.5.4, 4.2.1.1), encoded by GSPATT00029919001 or GSPATT00030154001. KEGG R00132, R10092.

Genes: GSPATT00012182001, GSPATT00031334001, GSPATT00023219001, GSPATT00007607001, GSPATT00015124001, GSPATT00023194001, GSPATT00023993001, GSPATT00025766001, GSPATT00036927001, GSPATT00037957001, GSPATT00029919001, GSPATT00030154001